N(7)-methylguanine-tRNA biosynthesis in Candidatus Vesicomyidisocius calyptogenae

Class: tRNA modification. Proteins placed by automatic annotation (unreviewed entries).

Member: tRNA (guanine(46)-N(7))-methyltransferase (EC 2.1.1.33). Genes: trmB (COSY_0893, A5CVN7)
  guanosine(46) in tRNA + S-adenosyl-L-methionine = N(7)-methylguanosine(46) in tRNA + S-adenosyl-L-homocysteine [RHEA:42708]
